L-threonine biosynthesis in Muribacter muris

Class: Amino-acid biosynthesis. Proteins placed by automatic annotation (unreviewed entries).

Sub-pathway: L-threonine from L-aspartate
Step 1 of 5: aspartate kinase (EC 2.7.2.4). Genes: RO21_11140 (A0A0J5P209)
  L-aspartate + ATP = 4-phospho-L-aspartate + ADP [RHEA:23776]
Step 1 of 5: aspartate kinase (EC 2.7.2.4); homoserine dehydrogenase (EC 1.1.1.3). Genes: thrA (RO21_08635, A0A0J5S2A9)
  L-aspartate + ATP = 4-phospho-L-aspartate + ADP [RHEA:23776]
  L-homoserine + NAD(+) = L-aspartate 4-semialdehyde + NADH + H(+) [RHEA:15757]
  L-homoserine + NADP(+) = L-aspartate 4-semialdehyde + NADPH + H(+) [RHEA:15761]
Step 2 of 5: aspartate-semialdehyde dehydrogenase (EC 1.2.1.11). Genes: asd (RO21_01085, A0A0J5P9R5)
  L-aspartate 4-semialdehyde + phosphate + NADP(+) = 4-phospho-L-aspartate + NADPH + H(+) [RHEA:24284]
Step 4 of 5: homoserine kinase (EC 2.7.1.39). Genes: thrB (RO21_08630, A0A0J5P3U3)
  L-homoserine + ATP = O-phospho-L-homoserine + ADP + H(+) [RHEA:13985]
Step 5 of 5: threonine synthase (EC 4.2.3.1). Genes: RO21_11895 (A0A0J5P2C9)
  O-phospho-L-homoserine + H2O = L-threonine + phosphate [RHEA:10840]
